# Valine, leucine and isoleucine biosynthesis - Flavobacterium indicum
KEGG pathway fin00290
Organism: Flavobacterium indicum (Prokaryotes > Bacteria > Bacteroidota > Flavobacterium)
Genes are placed on KEGG's reference pathway by orthology. The organism may not use every step.
Class: Metabolism > Amino acid metabolism

[Valine/isoleucine biosynthesis, pyruvate => valine / 2-oxobutanoate => isoleucine (module M00019, complete in this genome)]
Step 1: Pyruvate => (S)-2-Acetolactate. (S)-2-Acetolactate + CO2 <=> 2 Pyruvate (R00226, EC 2.2.1.6). Catalysed by acetolactate synthase I/II/III large subunit: ilvB (KQS_05835); acetolactate synthase I/III small subunit: ilvH (KQS_05840).
Step 2: (S)-2-Acetolactate <=> 3-Hydroxy-3-methyl-2-oxobutanoic acid (R05071, EC 1.1.1.86). Catalysed by ketol-acid reductoisomerase: ilvC (KQS_05845).
Step 3: 3-Hydroxy-3-methyl-2-oxobutanoic acid <=> (R)-2,3-Dihydroxy-3-methylbutanoate. (R)-2,3-Dihydroxy-3-methylbutanoate + NADP+ <=> 3-Hydroxy-3-methyl-2-oxobutanoic acid + NADPH + H+ (R04440, EC 1.1.1.86). Catalysed by ketol-acid reductoisomerase: ilvC.
Alternative to steps 2-3: (S)-2-Acetolactate => (R)-2,3-Dihydroxy-3-methylbutanoate. (R)-2,3-Dihydroxy-3-methylbutanoate + NADP+ <=> (S)-2-Acetolactate + NADPH + H+ (R04439, EC 1.1.1.86). Catalysed by ketol-acid reductoisomerase: ilvC.
Step 4: (R)-2,3-Dihydroxy-3-methylbutanoate => 3-Methyl-2-oxobutanoic acid. (R)-2,3-Dihydroxy-3-methylbutanoate <=> 3-Methyl-2-oxobutanoic acid + H2O (R04441, EC 4.2.1.9). Catalysed by dihydroxy-acid dehydratase: ilvD (KQS_05830).
Step 5: 3-Methyl-2-oxobutanoic acid => L-Valine. L-Valine + 2-Oxoglutarate <=> 3-Methyl-2-oxobutanoic acid + L-Glutamate (R01214, EC 2.6.1.42). Catalysed by branched-chain amino acid aminotransferase: ilvE (KQS_05825), KQS_06180.
Step 6: New starting compound: 2-Oxobutanoate => (S)-2-Aceto-2-hydroxybutanoate. Pyruvate + 2-Oxobutanoate <=> (S)-2-Aceto-2-hydroxybutanoate + CO2 (R08648, EC 2.2.1.6). Catalysed by acetolactate synthase I/II/III large subunit: ilvB; acetolactate synthase I/III small subunit: ilvH.
Step 7: (S)-2-Aceto-2-hydroxybutanoate <=> (R)-3-Hydroxy-3-methyl-2-oxopentanoate (R05069, EC 1.1.1.86). Catalysed by ketol-acid reductoisomerase: ilvC.
Step 8: (R)-3-Hydroxy-3-methyl-2-oxopentanoate <=> (R)-2,3-Dihydroxy-3-methylpentanoate. (R)-2,3-Dihydroxy-3-methylpentanoate + NADP+ <=> (R)-3-Hydroxy-3-methyl-2-oxopentanoate + NADPH + H+ (R05068, EC 1.1.1.86). Catalysed by ketol-acid reductoisomerase: ilvC.
Step 9: (R)-2,3-Dihydroxy-3-methylpentanoate => (S)-3-Methyl-2-oxopentanoic acid. (R)-2,3-Dihydroxy-3-methylpentanoate <=> (S)-3-Methyl-2-oxopentanoic acid + H2O (R05070, EC 4.2.1.9). Catalysed by dihydroxy-acid dehydratase: ilvD.
Step 10: (S)-3-Methyl-2-oxopentanoic acid => L-Isoleucine. L-Isoleucine + 2-Oxoglutarate <=> (S)-3-Methyl-2-oxopentanoic acid + L-Glutamate (R02199, EC 2.6.1.42). Catalysed by branched-chain amino acid aminotransferase: ilvE, KQS_06180.

[Further reactions]
L-Threonine => 2-Oxobutanoate. L-Threonine <=> 2-Oxobutanoate + Ammonia (R00996, EC 4.3.1.19). Catalysed by threonine dehydratase: ilvA (KQS_05850).
3-Methyl-2-oxobutanoic acid => L-Valine. L-Valine + H2O + NAD+ <=> 3-Methyl-2-oxobutanoic acid + Ammonia + NADH + H+ (R01434, EC 1.4.1.9). Catalysed by leucine dehydrogenase: vdh (KQS_03905).
(S)-3-Methyl-2-oxopentanoic acid => L-Isoleucine. L-Isoleucine + NAD+ + H2O <=> (S)-3-Methyl-2-oxopentanoic acid + Ammonia + NADH + H+ (R02196, EC 1.4.1.9). Catalysed by leucine dehydrogenase: vdh.
L-Leucine <=> 4-Methyl-2-oxopentanoate. L-Leucine + H2O + NAD+ <=> 4-Methyl-2-oxopentanoate + Ammonia + NADH + H+ (R01088, EC 1.4.1.9). Catalysed by leucine dehydrogenase: vdh.
L-Leucine <=> 4-Methyl-2-oxopentanoate. L-Leucine + 2-Oxoglutarate <=> 4-Methyl-2-oxopentanoate + L-Glutamate (R01090, EC 2.6.1.42). Catalysed by branched-chain amino acid aminotransferase: ilvE, KQS_06180.

[Modules complete in this genome]
Valine/isoleucine biosynthesis, pyruvate => valine / 2-oxobutanoate => isoleucine (M00019)
Isoleucine biosynthesis, threonine => 2-oxobutanoate => isoleucine (M00570)
